MapMan bin: Amino acid metabolism > degradation > cysteine > sulfur dioxygenase
Species: Elaeis guineensis
Database: MapMan bin assignment (PLAZA 5.0)
Identifier: 4.2.6.2
Parent bin: Amino acid metabolism > degradation > cysteine

Genes assigned to this bin (2):
- p5.00_sc00213_p0022
- p5.00_sc00065_p0011
